Pathway: Fatty acid biosynthesis - Pusillimonas sp. T7-7
KEGG pathway put00061
Organism: Pusillimonas sp. T7-7 (Prokaryotes > Bacteria > Betaproteobacteria > Pusillimonas)
Genes are placed on KEGG's reference pathway by orthology. The organism may not use every step.
Only part of this genome's gene assignments is listed here.
Class: Metabolism > Lipid metabolism

[Fatty acid biosynthesis, elongation (module M00083, complete in this genome)]
1) Acetyl-[acyl-carrier protein] + Malonyl-[acyl-carrier protein] => Acetoacetyl-[acp]. Acetyl-[acyl-carrier protein] + Malonyl-[acyl-carrier protein] <=> Acetoacetyl-[acp] + CO2 + Acyl-carrier protein (R04355, EC 2.3.1.179). Catalysed by 3-oxoacyl-[acyl-carrier-protein] synthase II: PT7_1691.
2) Acetoacetyl-[acp] <=> (3R)-3-Hydroxybutanoyl-[acyl-carrier protein]. (3R)-3-Hydroxybutanoyl-[acyl-carrier protein] + NADP+ <=> Acetoacetyl-[acp] + NADPH + H+ (R04533, EC 1.1.1.100). Catalysed by 3-oxoacyl-[acyl-carrier protein] reductase: PT7_0641, PT7_0649, PT7_1693, PT7_2291.
3) (3R)-3-Hydroxybutanoyl-[acyl-carrier protein] <=> But-2-enoyl-[acyl-carrier protein]. (3R)-3-Hydroxybutanoyl-[acyl-carrier protein] <=> But-2-enoyl-[acyl-carrier protein] + H2O (R04428, EC 4.2.1.59). Catalysed by 3-hydroxyacyl-[acyl-carrier-protein] dehydratase: PT7_1037.
4) But-2-enoyl-[acyl-carrier protein] <=> Butyryl-[acp]. Butyryl-[acp] + NAD+ <=> But-2-enoyl-[acyl-carrier protein] + NADH + H+ (R04429, EC 1.3.1.9). Catalysed by enoyl-[acyl-carrier protein] reductase I: PT7_3572. Alternatively: Butyryl-[acp] + NADP+ <=> But-2-enoyl-[acyl-carrier protein] + NADPH + H+ (R04430, EC 1.3.1.10). Catalysed by enoyl-[acyl-carrier protein] reductase I: PT7_3572.
5) Butyryl-[acp] + Malonyl-[acyl-carrier protein] => 3-Oxohexanoyl-[acp]. Butyryl-[acp] + Malonyl-[acyl-carrier protein] <=> 3-Oxohexanoyl-[acp] + CO2 + Acyl-carrier protein (R04952, EC 2.3.1.179). Catalysed by 3-oxoacyl-[acyl-carrier-protein] synthase II: PT7_1691.
6) 3-Oxohexanoyl-[acp] <=> (3R)-3-Hydroxyhexanoyl-[acyl-carrier protein]. (3R)-3-Hydroxyhexanoyl-[acyl-carrier protein] + NADP+ <=> 3-Oxohexanoyl-[acp] + NADPH + H+ (R04953, EC 1.1.1.100). Catalysed by 3-oxoacyl-[acyl-carrier protein] reductase: PT7_0641, PT7_0649, PT7_1693, PT7_2291.
7) (3R)-3-Hydroxyhexanoyl-[acyl-carrier protein] <=> trans-Hex-2-enoyl-[acp]. (3R)-3-Hydroxyhexanoyl-[acyl-carrier protein] <=> trans-Hex-2-enoyl-[acp] + H2O (R04954, EC 4.2.1.59). Catalysed by 3-hydroxyacyl-[acyl-carrier-protein] dehydratase: PT7_1037.
8) trans-Hex-2-enoyl-[acp] <=> Hexanoyl-[acp]. Hexanoyl-[acp] + NAD+ <=> trans-Hex-2-enoyl-[acp] + NADH + H+ (R04955, EC 1.3.1.9). Catalysed by enoyl-[acyl-carrier protein] reductase I: PT7_3572. Alternatively: Hexanoyl-[acp] + NADP+ <=> trans-Hex-2-enoyl-[acp] + NADPH + H+ (R04956, EC 1.3.1.10). Catalysed by enoyl-[acyl-carrier protein] reductase I: PT7_3572.
9) Hexanoyl-[acp] + Malonyl-[acyl-carrier protein] => 3-Oxooctanoyl-[acp]. Hexanoyl-[acp] + Malonyl-[acyl-carrier protein] <=> 3-Oxooctanoyl-[acp] + CO2 + Acyl-carrier protein (R04957, EC 2.3.1.179). Catalysed by 3-oxoacyl-[acyl-carrier-protein] synthase II: PT7_1691.
10) 3-Oxooctanoyl-[acp] <=> (3R)-3-Hydroxyoctanoyl-[acyl-carrier protein]. (3R)-3-Hydroxyoctanoyl-[acyl-carrier protein] + NADP+ <=> 3-Oxooctanoyl-[acp] + NADPH + H+ (R04536, EC 1.1.1.100). Catalysed by 3-oxoacyl-[acyl-carrier protein] reductase: PT7_0641, PT7_0649, PT7_1693, PT7_2291.
11) (3R)-3-Hydroxyoctanoyl-[acyl-carrier protein] <=> trans-Oct-2-enoyl-[acp]. (3R)-3-Hydroxyoctanoyl-[acyl-carrier protein] <=> trans-Oct-2-enoyl-[acp] + H2O (R04537, EC 4.2.1.59). Catalysed by 3-hydroxyacyl-[acyl-carrier-protein] dehydratase: PT7_1037.
12) trans-Oct-2-enoyl-[acp] <=> Octanoyl-[acp]. Octanoyl-[acp] + NAD+ <=> trans-Oct-2-enoyl-[acp] + NADH + H+ (R04958, EC 1.3.1.9). Catalysed by enoyl-[acyl-carrier protein] reductase I: PT7_3572. Alternatively: Octanoyl-[acp] + NADP+ <=> trans-Oct-2-enoyl-[acp] + NADPH + H+ (R04959, EC 1.3.1.10). Catalysed by enoyl-[acyl-carrier protein] reductase I: PT7_3572.
13) Octanoyl-[acp] + Malonyl-[acyl-carrier protein] => 3-Oxodecanoyl-[acp]. Octanoyl-[acp] + Malonyl-[acyl-carrier protein] <=> 3-Oxodecanoyl-[acp] + CO2 + Acyl-carrier protein (R04960, EC 2.3.1.179). Catalysed by 3-oxoacyl-[acyl-carrier-protein] synthase II: PT7_1691.
14) 3-Oxodecanoyl-[acp] <=> (3R)-3-Hydroxydecanoyl-[acyl-carrier protein]. (3R)-3-Hydroxydecanoyl-[acyl-carrier protein] + NADP+ <=> 3-Oxodecanoyl-[acp] + NADPH (R04534, EC 1.1.1.100). Catalysed by 3-oxoacyl-[acyl-carrier protein] reductase: PT7_0641, PT7_0649, PT7_1693, PT7_2291.
15) (3R)-3-Hydroxydecanoyl-[acyl-carrier protein] <=> trans-Dec-2-enoyl-[acp]. (3R)-3-Hydroxydecanoyl-[acyl-carrier protein] <=> trans-Dec-2-enoyl-[acp] + H2O (R04535, EC 4.2.1.59). Catalysed by 3-hydroxyacyl-[acyl-carrier-protein] dehydratase: PT7_1037.
16) trans-Dec-2-enoyl-[acp] <=> Decanoyl-[acp]. Decanoyl-[acp] + NAD+ <=> trans-Dec-2-enoyl-[acp] + NADH + H+ (R04961, EC 1.3.1.9). Catalysed by enoyl-[acyl-carrier protein] reductase I: PT7_3572. Alternatively: Decanoyl-[acp] + NADP+ <=> trans-Dec-2-enoyl-[acp] + NADPH + H+ (R04962, EC 1.3.1.10). Catalysed by enoyl-[acyl-carrier protein] reductase I: PT7_3572.
17) Decanoyl-[acp] + Malonyl-[acyl-carrier protein] => 3-Oxododecanoyl-[acp]. Decanoyl-[acp] + Malonyl-[acyl-carrier protein] <=> 3-Oxododecanoyl-[acp] + CO2 + Acyl-carrier protein (R04963, EC 2.3.1.179). Catalysed by 3-oxoacyl-[acyl-carrier-protein] synthase II: PT7_1691.
18) 3-Oxododecanoyl-[acp] <=> (3R)-3-Hydroxydodecanoyl-[acyl-carrier protein]. (3R)-3-Hydroxydodecanoyl-[acyl-carrier protein] + NADP+ <=> 3-Oxododecanoyl-[acp] + NADPH + H+ (R04964, EC 1.1.1.100). Catalysed by 3-oxoacyl-[acyl-carrier protein] reductase: PT7_0641, PT7_0649, PT7_1693, PT7_2291.
19) (3R)-3-Hydroxydodecanoyl-[acyl-carrier protein] <=> trans-Dodec-2-enoyl-[acp]. (3R)-3-Hydroxydodecanoyl-[acyl-carrier protein] <=> trans-Dodec-2-enoyl-[acp] + H2O (R04965, EC 4.2.1.59). Catalysed by 3-hydroxyacyl-[acyl-carrier-protein] dehydratase: PT7_1037.
20) trans-Dodec-2-enoyl-[acp] <=> Dodecanoyl-[acyl-carrier protein]. Dodecanoyl-[acyl-carrier protein] + NAD+ <=> trans-Dodec-2-enoyl-[acp] + NADH + H+ (R04724, EC 1.3.1.9). Catalysed by enoyl-[acyl-carrier protein] reductase I: PT7_3572. Alternatively: Dodecanoyl-[acyl-carrier protein] + NADP+ <=> trans-Dodec-2-enoyl-[acp] + NADPH + H+ (R04725, EC 1.3.1.10). Catalysed by enoyl-[acyl-carrier protein] reductase I: PT7_3572.
21) Dodecanoyl-[acyl-carrier protein] + Malonyl-[acyl-carrier protein] => 3-Oxotetradecanoyl-[acp]. Dodecanoyl-[acyl-carrier protein] + Malonyl-[acyl-carrier protein] <=> 3-Oxotetradecanoyl-[acp] + CO2 + Acyl-carrier protein (R04726, EC 2.3.1.179). Catalysed by 3-oxoacyl-[acyl-carrier-protein] synthase II: PT7_1691.
22) 3-Oxotetradecanoyl-[acp] <=> (3R)-3-Hydroxytetradecanoyl-[acyl-carrier protein]. (3R)-3-Hydroxytetradecanoyl-[acyl-carrier protein] + NADP+ <=> 3-Oxotetradecanoyl-[acp] + NADPH + H+ (R04566, EC 1.1.1.100). Catalysed by 3-oxoacyl-[acyl-carrier protein] reductase: PT7_0641, PT7_0649, PT7_1693, PT7_2291.
23) (3R)-3-Hydroxytetradecanoyl-[acyl-carrier protein] <=> trans-Tetradec-2-enoyl-[acp]. (3R)-3-Hydroxytetradecanoyl-[acyl-carrier protein] <=> trans-Tetradec-2-enoyl-[acp] + H2O (R04568, EC 4.2.1.59). Catalysed by 3-hydroxyacyl-[acyl-carrier-protein] dehydratase: PT7_1037.
24) trans-Tetradec-2-enoyl-[acp] <=> Tetradecanoyl-[acp]. Tetradecanoyl-[acp] + NAD+ <=> trans-Tetradec-2-enoyl-[acp] + NADH + H+ (R04966, EC 1.3.1.9). Catalysed by enoyl-[acyl-carrier protein] reductase I: PT7_3572. Alternatively: Tetradecanoyl-[acp] + NADP+ <=> trans-Tetradec-2-enoyl-[acp] + NADPH + H+ (R04967, EC 1.3.1.10). Catalysed by enoyl-[acyl-carrier protein] reductase I: PT7_3572.
25) Tetradecanoyl-[acp] + Malonyl-[acyl-carrier protein] => 3-Oxohexadecanoyl-[acp]. Tetradecanoyl-[acp] + Malonyl-[acyl-carrier protein] <=> 3-Oxohexadecanoyl-[acp] + CO2 + Acyl-carrier protein (R04968, EC 2.3.1.179). Catalysed by 3-oxoacyl-[acyl-carrier-protein] synthase II: PT7_1691.
26) 3-Oxohexadecanoyl-[acp] <=> (3R)-3-Hydroxypalmitoyl-[acyl-carrier protein]. (3R)-3-Hydroxypalmitoyl-[acyl-carrier protein] + NADP+ <=> 3-Oxohexadecanoyl-[acp] + NADPH + H+ (R04543, EC 1.1.1.100). Catalysed by 3-oxoacyl-[acyl-carrier protein] reductase: PT7_0641, PT7_0649, PT7_1693, PT7_2291.
27) (3R)-3-Hydroxypalmitoyl-[acyl-carrier protein] <=> trans-Hexadec-2-enoyl-[acp]. (3R)-3-Hydroxypalmitoyl-[acyl-carrier protein] <=> trans-Hexadec-2-enoyl-[acp] + H2O (R04544, EC 4.2.1.59). Catalysed by 3-hydroxyacyl-[acyl-carrier-protein] dehydratase: PT7_1037.
28) trans-Hexadec-2-enoyl-[acp] <=> Hexadecanoyl-[acp]. Hexadecanoyl-[acp] + NAD+ <=> trans-Hexadec-2-enoyl-[acp] + NADH + H+ (R04969, EC 1.3.1.9). Catalysed by enoyl-[acyl-carrier protein] reductase I: PT7_3572. Alternatively: Hexadecanoyl-[acp] + NADP+ <=> trans-Hexadec-2-enoyl-[acp] + NADPH + H+ (R04970, EC 1.3.1.10). Catalysed by enoyl-[acyl-carrier protein] reductase I: PT7_3572.

[Fatty acid biosynthesis, initiation (module M00082, complete in this genome)]
1) Acetyl-CoA <=> Malonyl-CoA. ATP + Acetyl-CoA + HCO3- <=> ADP + Orthophosphate + Malonyl-CoA (R00742, EC 6.4.1.2). Catalysed by acetyl-CoA carboxylase, biotin carboxylase subunit: PT7_3513; acetyl-CoA carboxylase carboxyl transferase subunit alpha: PT7_0213; acetyl-CoA carboxylase carboxyl transferase subunit beta: PT7_1710; acetyl-CoA carboxylase biotin carboxyl carrier protein: PT7_3232, PT7_3512.
2) Malonyl-CoA => Malonyl-[acyl-carrier protein]. Malonyl-CoA + Acyl-carrier protein <=> CoA + Malonyl-[acyl-carrier protein] (R01626, EC 2.3.1.39). Catalysed by [acyl-carrier-protein] S-malonyltransferase: PT7_1694.
3) From the substrate of step 1: Acetyl-CoA => Acetyl-[acyl-carrier protein]. Reaction R01624.
4) Acetyl-[acyl-carrier protein] + Malonyl-[acyl-carrier protein] => Acetoacetyl-[acp]. Reaction R04355 (PT7_1691), as in step 1 of module M00083.
- Alternative to steps 3-4: Acetyl-CoA + Malonyl-[acyl-carrier protein] => Acetoacetyl-[acp]. Acetyl-CoA + Malonyl-[acyl-carrier protein] <=> Acetoacetyl-[acp] + CoA + CO2 (R10707, EC 2.3.1.180). Catalysed by 3-oxoacyl-[acyl-carrier-protein] synthase III: PT7_1695.

[Further reactions]
- Hexadecanoic acid => Palmitoyl-CoA. ATP + Hexadecanoic acid + CoA <=> AMP + Palmitoyl-CoA + Diphosphate (R01280, EC 6.2.1.3). Catalysed by long-chain-fatty-acid---CoA ligase: PT7_1306, PT7_2885.
- Acyl-[acyl-carrier protein] + Malonyl-[acyl-carrier protein] => 3-Oxoacyl-[acyl-carrier protein]. Acyl-[acyl-carrier protein] + Malonyl-[acyl-carrier protein] <=> 3-Oxoacyl-[acyl-carrier protein] + CO2 + Acyl-carrier protein (R02768, EC 2.3.1.179). Catalysed by 3-oxoacyl-[acyl-carrier-protein] synthase II: PT7_1691.
- 3-Oxoacyl-[acyl-carrier protein] <=> (3R)-3-Hydroxyacyl-[acyl-carrier protein]. (3R)-3-Hydroxyacyl-[acyl-carrier protein] + NADP+ <=> 3-Oxoacyl-[acyl-carrier protein] + NADPH + H+ (R02767, EC 1.1.1.100). Catalysed by 3-oxoacyl-[acyl-carrier protein] reductase: PT7_0641, PT7_0649, PT7_1693, PT7_2291.
- (3R)-3-Hydroxyacyl-[acyl-carrier protein] <=> trans-2,3-Dehydroacyl-[acyl-carrier protein]. (3R)-3-Hydroxyacyl-[acyl-carrier protein] <=> trans-2,3-Dehydroacyl-[acyl-carrier protein] + H2O (R10208, EC 4.2.1.59). Catalysed by 3-hydroxyacyl-[acyl-carrier-protein] dehydratase: PT7_1037.
- trans-2,3-Dehydroacyl-[acyl-carrier protein] <=> Acyl-[acyl-carrier protein]. Acyl-[acyl-carrier protein] + NAD+ <=> trans-2,3-Dehydroacyl-[acyl-carrier protein] + NADH + H+ (R01403, EC 1.3.1.9). Catalysed by enoyl-[acyl-carrier protein] reductase I: PT7_3572.
- trans-2,3-Dehydroacyl-[acyl-carrier protein] <=> Acyl-[acyl-carrier protein]. Acyl-[acyl-carrier protein] + NADP+ <=> trans-2,3-Dehydroacyl-[acyl-carrier protein] + NADPH + H+ (R01404, EC 1.3.1.10). Catalysed by enoyl-[acyl-carrier protein] reductase I: PT7_3572.
- Hexadecanoyl-[acp] + Malonyl-[acyl-carrier protein] => 3-Oxostearoyl-[acp]. Hexadecanoyl-[acp] + Malonyl-[acyl-carrier protein] <=> 3-Oxostearoyl-[acp] + Acyl-carrier protein + CO2 (R07762, EC 2.3.1.179). Catalysed by 3-oxoacyl-[acyl-carrier-protein] synthase II: PT7_1691.
- 3-Oxostearoyl-[acp] <=> (3R)-3-Hydroxyoctadecanoyl-[acyl-carrier protein]. 3-Oxostearoyl-[acp] + NADPH + H+ <=> (3R)-3-Hydroxyoctadecanoyl-[acyl-carrier protein] + NADP+ (R07763, EC 1.1.1.100). Catalysed by 3-oxoacyl-[acyl-carrier protein] reductase: PT7_0641, PT7_0649, PT7_1693, PT7_2291.
- (3R)-3-Hydroxyoctadecanoyl-[acyl-carrier protein] <=> (2E)-Octadecenoyl-[acp]. (3R)-3-Hydroxyoctadecanoyl-[acyl-carrier protein] <=> (2E)-Octadecenoyl-[acp] + H2O (R07764, EC 2.3.1.-, 4.2.1.-). Catalysed by 3-hydroxyacyl-[acyl-carrier-protein] dehydratase: PT7_1037.
- (2E)-Octadecenoyl-[acp] <=> Octadecanoyl-[acyl-carrier protein]. (2E)-Octadecenoyl-[acp] + NADH + H+ <=> Octadecanoyl-[acyl-carrier protein] + NAD+ (R07765, EC 1.3.1.9). Catalysed by enoyl-[acyl-carrier protein] reductase I: PT7_3572.
- Long-chain fatty acid => Long-chain acyl-CoA. ATP + Long-chain fatty acid + CoA <=> AMP + Diphosphate + Long-chain acyl-CoA (R00390, EC 6.2.1.3). Catalysed by long-chain-fatty-acid---CoA ligase: PT7_1306, PT7_2885.

[Modules complete in this genome]
- beta-Oxidation, acyl-CoA synthesis (M00086)
- Fatty acid biosynthesis, initiation (M00082)
- Fatty acid biosynthesis, elongation (M00083)
